Organism: Linum usitatissimum
Source: FlaxCyc enzyme list, placed on PMN pathways by enzyme name (computationally predicted pathway/genome database)

Steps:
1. cycloartenol + NADPH + H+ => 24(25)-dihydrocycloartenol + NADP+ (EC 1.3.1.72)
   no enzyme is linked to this step in the database
2. 24(25)-dihydrocycloartenol + 6 ferrocytochrome b5 + 3 dioxygen + 5 H+ => (3β,9β)-4α-demethyl-4α-carboxy-9,19-cyclolanost-3-ol + 6 ferricytochrome b5 + 4 H2O (EC 1.14.18.9)
   no enzyme is linked to this step in the database
3. (3β,9β)-4α-demethyl-4α-carboxy-9,19-cyclolanost-3-ol + NAD+ => 31-norcycloartanone + NADH + CO2 (EC 1.1.1.418)
   no enzyme is linked to this step in the database
4. 31-norcycloartanone + NADPH + H+ => 31-norcycloartanol + NADP+ (EC 1.1.1.270)
   no enzyme is linked to this step in the database
5. 31-norcycloartanol => 4α,14α-dimethyl-cholesta-8-enol (EC 5.5.1.9)
   no enzyme is linked to this step in the database
6. 4α,14α-dimethyl-cholesta-8-enol + 3 dioxygen + 3 reduced [NADPH-hemoprotein reductase] => 4α-methyl-cholesta-8,14-dienol + formate + 4 H2O + 3 oxidized [NADPH-hemoprotein reductase] + H+ (EC 1.14.14.154)
   no enzyme is linked to this step in the database
7. 4α-methyl-cholesta-8,14-dienol + NADPH + H+ => 4α-methyl-cholesta-8-enol + NADP+ (EC 1.3.1.70)
   no enzyme is linked to this step in the database
8. 4α-methyl-cholesta-8-enol <=> 4α-methyl-5α-cholest-7-en-3β-ol (EC 5.3.3.5)
   no enzyme is linked to this step in the database
9. 4α-methyl-5α-cholest-7-en-3β-ol + 6 ferrocytochrome b5 + 3 dioxygen + 5 H+ => 4α-carboxy-5α-cholest-7-en-3β-ol + 6 ferricytochrome b5 + 4 H2O (EC 1.14.18.M9)
   no enzyme is linked to this step in the database
10. 4α-carboxy-5α-cholest-7-en-3β-ol + NAD+ => lathosterone + NADH + CO2 (EC 1.1.1.418)
   no enzyme is linked to this step in the database
11. lathosterone + NADPH + H+ => lathosterol + NADP+ (EC 1.1.1.270)
   no enzyme is linked to this step in the database
12. lathosterol + 2 ferrocytochrome b5 + dioxygen + 2 H+ => 7-dehydrocholesterol + 2 ferricytochrome b5 + 2 H2O (EC 1.14.19.20)
   no enzyme is linked to this step in the database
13. 7-dehydrocholesterol + NADPH + H+ => cholesterol + NADP+ (EC 1.3.1.21)
   enzyme: 7-dehydrocholesterol reductase, encoded by LUS10037309.G, LUS10034811.G, LUS10035723.G, LUS10033356.G

Genes (4): LUS10037309.G, LUS10034811.G, LUS10035723.G, LUS10033356.G

This is the pathway cholesterol biosynthesis (plants, early side-chain reductase)

Identifier: PWY18C3-1
Pathway class: Sterol Biosynthesis
Linked pathways: cycloartenol -> cycloartenol biosynthesis; cholesterol -> solasodine and soladulcidine biosynthesis
Expected taxonomic range: Viridiplantae
Expected taxonomic range: Viridiplantae
References: PMID 4207200, 10852933, 25556315, 11393511, 20935049, 11125077, 11519011, 12692338, 12226510, 23717318, 17157337, 16298403, 23788733, 22180624, 17090106, 23473422, 21902244, 26671544, 26276843, 8031136, 21147141, 26876023, 28005066, 25217510

Summary (from the reference record of this pathway):
Until recently the biosynthesis of cholesterol in plants was poorly understood and only a few enzymes involved in this pathway had been characterized [PMID 25217510]. On the other hand, this pathway has been elucidated in much more detail in animals (see for instance superpathway of cholesterol biosynthesis) [PMID 21902244]. Cholesterol has been found in plants at much lower concentrations than in animals, i.e. 1-2% of the total sterols but can accumulate to significant higher levels in Solanaceae. The more prominent sterols in plants, which have been investigated in more detail are the phytosterols (C24-alkylsterols), (see phytosterol biosynthesis (plants)). The observation that cholesterol level and steroidal glycoalkaloid biosynthesis in potato appeared to be connected confirmed previous results and laid the foundation to studies that implicated the involvement of cholesterol in the biosynthesis of steroidal glycoalkaloids [PMID 23473422]. Because of their adverse effects in human diet steroidal glycoalkaloids are considered a health threat [PMID 17090106], a fact which in view of the advantageous pharmaceutical properties of steroidal glycoalkaloids resulted in considerable efforts to elucidate the underlying pathways of cholesterol, α-tomatine in tomato (see solasodine and soladulcidine biosynthesis, α-tomatine biosynthesis) [PMID 22180624, 23788733] and α-chaconine and α-solanine in potato (see α-solanine/α-chaconine biosynthesis) [PMID 16298403, 17157337]. Furthermore, cholesterol is an important component of membranes and protective surface layers and gives rise to phytoecdysteroids [PMID 11393511, 25556315]. The finding that cholesterol is usually present in plants in only diminutive amounts but rises to significant higher levels in members of the Solaneceae family suggests that the biosynthesis of cholesterol in those species might be distinct from that of other plants. For instance, in Nicotiana benthamiana the level of cholesterol reaches up to 12% of the total sterols in this plant [PMID 26671544]. The cholesterol biosynthetic pathway is the gateway to various steroids and vitamins, e.g. vitamin D3 (see vitamin D3 biosynthesis) [PMID 23717318]. Metabolic intermediates such as cycloartenol and desmosterol are branching points that either give way to plant C-24 alkylsterols (see phytosterol biosynthesis (plants)) or cholesterol. That depends on the activity of basically two enzymes competing for those substrates, i.e. the sterol C-24 methyltransferase 1 which steers the flux of carbon towards C-24 alkylsterols and in doing so lowers cholesterol biosynthesis [PMID 10852933, 12226510, 12692338] and the sterol side chain reductase (SSR2) which has been shown to form respective precursor and cholesterol by reducing the side chain of cycloartenol and desmosterol [PMID 25217510]. Using the human 24-dehydrocholesterol reductase (DHCR24) [PMID 11519011] as probe and performing an blast against the potato unigene database [PMID 11125077] and the tomato database [PMID 20935049] resulted in the identification of cDNA's (SSR2s) which encoded sterol side chain reductases in potato and tomato able to carry out the reduction of cycloartenol to form cycloartanol and desmosterol to yield cholesterol, respectively [PMID 25217510]. The SSR2 cDNA of tomato was then used in a similar fashion to identify the entire set of cholesterogenesis genes in Solanum lycopersicum and Nicotiana benthamiana, and translating this information into the reaction sequence required for the biosynthesis of cholesterol in plants [PMID 28005066, 26876023]. It was found that the catalyzing proteins of this pathway often are promiscuous and are active in related pathways such as phytosterol biosynthesis (plants) as well. This is in accordance with the evolutionary 'patchwork' hypothesis, proposing that ancestral enzymes with low substrate specificity develop narrower specificities through duplication and diversification over time, which eventually result in the genesis of new pathways with enzymes of new catalytic properties [PMID 4207200, 26276843]. This is exemplified by the C4-demethylation complex formed by sterol methyl oxidases (SMO's), 3β-hydroxysteroid dehydrogenase/C4-decarboxylase (3βHSD), and 3-oxosteroid reductase (SDR) [PMID 8031136, 21902244, 21147141]. In the cholesterol biosynthesis (plants) the tomato and Nicotiana benthamiana SMO3 and 4 encoded proteins have been found to be specific for this pathway, whereas the SMO1 and 2 encoded proteins are catalyzing reactions in the phytosterol biosynthesis (plants). Since both groups of SMO's are in a multi-enzyme complex with the promiscuous 3βHSD and SDR encoded proteins, the specificity of the SMO's determines in what pathway, cholesterol biosynthesis (plants) or phytosterol biosynthesis (plants), those enzyme complexes operate [PMID 28005066, 26876023].
